Pectin degradation in Thermoanaerobacterium xylanolyticum LX-11

Class: Glycan metabolism. Proteins placed by automatic annotation (unreviewed entries).

Sub-pathway: 2-dehydro-3-deoxy-D-gluconate from pectin
Step 4 of 5: 5-dehydro-4-deoxy-D-glucuronate isomerase (EC 5.3.1.17). Genes: kduI (Thexy_2036, F6BK29)
  5-dehydro-4-deoxy-D-glucuronate = 3-deoxy-D-glycero-2,5-hexodiulosonate [RHEA:23896]
